Methylamine degradation in Sulfitobacter alexandrii

Class: One-carbon metabolism. Proteins placed by automatic annotation (unreviewed entries).

Other members. Genes: BOO69_19510 (A0A1J0WND2)
